Thiamine diphosphate biosynthesis in Pichia inconspicua

Class: Cofactor biosynthesis. Proteins placed by automatic annotation (unreviewed entries).

Sub-pathway: thiamine diphosphate from thiamine
Step 1 of 1: thiamine diphosphokinase (EC 2.7.6.2). Genes: CANINC_003548 (A0A4T0WZL7)
  thiamine + ATP = thiamine diphosphate + AMP + H(+) [RHEA:11576]

Sub-pathway: thiamine phosphate from 4-amino-2-methyl-5-diphosphomethylpyrimidine and 4-methyl-5-(2-phosphoethyl)-thiazole
Step 1 of 1: thiamine phosphate synthase (EC 2.5.1.3); hydroxyethylthiazole kinase (EC 2.7.1.50). Genes: CANINC_002309 (A0A4T0X1J6)
  4-methyl-5-(2-phosphooxyethyl)-thiazole + 4-amino-2-methyl-5-(diphosphooxymethyl)pyrimidine + H(+) = thiamine phosphate + diphosphate [RHEA:22328]
  2-(2-carboxy-4-methylthiazol-5-yl)ethyl phosphate + 4-amino-2-methyl-5-(diphosphooxymethyl)pyrimidine + 2 H(+) = thiamine phosphate + CO2 + diphosphate [RHEA:47848]
  2-[(2R,5Z)-2-carboxy-4-methylthiazol-5(2H)-ylidene]ethyl phosphate + 4-amino-2-methyl-5-(diphosphooxymethyl)pyrimidine + 2 H(+) = thiamine phosphate + CO2 + diphosphate [RHEA:47844]
  5-(2-hydroxyethyl)-4-methylthiazole + ATP = 4-methyl-5-(2-phosphooxyethyl)-thiazole + ADP + H(+) [RHEA:24212]
